Pathway: Pyrimidine metabolism - Hippocampus comes (tiger tail seahorse)
KEGG pathway hcq00240
Organism: Hippocampus comes (tiger tail seahorse) (Eukaryotes > Animals > Fishes > other Teleostei)
Derived from the reference map by orthology, which does not show that the pathway is active here.
Class: Metabolism > Nucleotide metabolism

## Pyrimidine degradation, uracil => beta-alanine, thymine => 3-aminoisobutanoate (module M00046, complete in this genome)
(1) Uracil <=> 5,6-Dihydrouracil. 5,6-Dihydrouracil + NADP+ <=> Uracil + NADPH + H+ (R00978, EC 1.3.1.2). Catalysed by dihydropyrimidine dehydrogenase (NADP+): dpydb (109515477).
(2) 5,6-Dihydrouracil <=> 3-Ureidopropionate. 5,6-Dihydrouracil + H2O <=> 3-Ureidopropionate (R02269, EC 3.5.2.2). Catalysed by dihydropyrimidinase: dpys (109507120).
(3) 3-Ureidopropionate => beta-Alanine. 3-Ureidopropionate + H2O <=> beta-Alanine + CO2 + Ammonia (R00905, EC 3.5.1.6). Catalysed by beta-ureidopropionase: upb1 (109525039).
(4) New starting compound: Thymine <=> (R)-5,6-Dihydrothymine. (R)-5,6-Dihydrothymine + NADP+ <=> Thymine + NADPH + H+ (R01415, EC 1.3.1.2). Catalysed by dihydropyrimidine dehydrogenase (NADP+): dpydb.
(5) (R)-5,6-Dihydrothymine <=> (R)-3-Ureidoisobutyrate. (R)-5,6-Dihydrothymine + H2O <=> (R)-3-Ureidoisobutyrate (R03055, EC 3.5.2.2). Catalysed by dihydropyrimidinase: dpys.
(6) (R)-3-Ureidoisobutyrate => (R)-3-Amino-2-methylpropanoate. (R)-3-Ureidoisobutyrate + H2O <=> (R)-3-Amino-2-methylpropanoate + CO2 + Ammonia (R04666, EC 3.5.1.6). Catalysed by beta-ureidopropionase: upb1.

## Pyrimidine deoxyribonucleotide biosynthesis, UDP => dTTP (module M00938, complete in this genome)
(1) UDP => dUDP. dUDP + Thioredoxin disulfide + H2O <=> Thioredoxin + UDP (R02018, EC 1.17.4.1). Catalysed by ribonucleoside-diphosphate reductase subunit M1: rrm1 (109512506), 109526384; ribonucleoside-diphosphate reductase subunit M2: rrm2b (109527996), 109531761, rrm2 (109531764).
(2) dUDP <=> dUTP. ATP + dUDP <=> ADP + dUTP (R02331, EC 2.7.4.6). Catalysed by nucleoside-diphosphate kinase: 109513760, nme3 (109514889), 109524800, nme4 (109527014), nme6 (109531738), nme7 (109532348); adenylate/nucleoside-diphosphate kinase: ak9 (109518138).
(3) dUTP => dUMP. dUTP + H2O <=> dUMP + Diphosphate (R02100, EC 3.6.1.23). Catalysed by dUTP diphosphatase: dut (109525878).
(4) dUMP => dTMP. dUMP + 5,10-Methylenetetrahydrofolate <=> Dihydrofolate + dTMP (R02101, EC 2.1.1.45). Catalysed by thymidylate synthase: tyms (109517525).
(5) dTMP => dTDP. ATP + dTMP <=> ADP + dTDP (R02094, EC 2.7.4.9). Catalysed by dTMP kinase: dtymk (109532305).
(6) dTDP <=> dTTP. ATP + dTDP <=> ADP + dTTP (R02093, EC 2.7.4.6). Catalysed by nucleoside-diphosphate kinase: 109513760, nme3, 109524800, nme4, nme6, nme7; adenylate/nucleoside-diphosphate kinase: ak9.

## Pyrimidine ribonucleotide biosynthesis, UMP => UDP/UTP,CDP/CTP (module M00052, complete in this genome)
(1) UMP <=> UDP. ATP + UMP <=> ADP + UDP (R00158, EC 2.7.4.14). Catalysed by UMP-CMP kinase: cmpk1 (109520530); UMP-CMP kinase 2, mitochondrial: cmpk2 (109526145).
(2) UDP <=> UTP. ATP + UDP <=> ADP + UTP (R00156, EC 2.7.4.6). Catalysed by nucleoside-diphosphate kinase: 109513760, nme3, 109524800, nme4, nme6, nme7; adenylate/nucleoside-diphosphate kinase: ak9.
(3) UTP => CTP. ATP + UTP + Ammonia <=> ADP + Orthophosphate + CTP (R00571, EC 6.3.4.2). Catalysed by CTP synthase: ctps1b (109522768). Alternatively: ATP + UTP + L-Glutamine + H2O <=> ADP + Orthophosphate + CTP + L-Glutamate (R00573, EC 6.3.4.2). Catalysed by CTP synthase: ctps1b.
(4) CTP <=> CDP. ATP + CDP <=> ADP + CTP (R00570, EC 2.7.4.6). Catalysed by nucleoside-diphosphate kinase: 109513760, nme3, 109524800, nme4, nme6, nme7; adenylate/nucleoside-diphosphate kinase: ak9.

## Deoxyribonucleotide biosynthesis, ADP/GDP/CDP/UDP => dATP/dGTP/dCTP/dUTP (module M00053, complete in this genome)
(1) ADP => dADP. dADP + Thioredoxin disulfide + H2O <=> Thioredoxin + ADP (R02017, EC 1.17.4.1). Catalysed by ribonucleoside-diphosphate reductase subunit M1: rrm1, 109526384; ribonucleoside-diphosphate reductase subunit M2: rrm2b, 109531761, rrm2.
(2) dADP => dATP. ATP + dADP <=> ADP + dATP (R01137, EC 2.7.4.6). Catalysed by nucleoside-diphosphate kinase: 109513760, nme3, 109524800, nme4, nme6, nme7; adenylate/nucleoside-diphosphate kinase: ak9.
(3) New starting compound: GDP => dGDP. dGDP + Thioredoxin disulfide + H2O <=> GDP + Thioredoxin (R02019, EC 1.17.4.1). Catalysed by ribonucleoside-diphosphate reductase subunit M1: rrm1, 109526384; ribonucleoside-diphosphate reductase subunit M2: rrm2b, 109531761, rrm2.
(4) dGDP => dGTP. ATP + dGDP <=> ADP + dGTP (R01857, EC 2.7.4.6). Catalysed by nucleoside-diphosphate kinase: 109513760, nme3, 109524800, nme4, nme6, nme7; adenylate/nucleoside-diphosphate kinase: ak9.
(5) New starting compound: CDP => dCDP. dCDP + Thioredoxin disulfide + H2O <=> Thioredoxin + CDP (R02024, EC 1.17.4.1). Catalysed by ribonucleoside-diphosphate reductase subunit M1: rrm1, 109526384; ribonucleoside-diphosphate reductase subunit M2: rrm2b, 109531761, rrm2.
(6) dCDP <=> dCTP. ATP + dCDP <=> ADP + dCTP (R02326, EC 2.7.4.6). Catalysed by nucleoside-diphosphate kinase: 109513760, nme3, 109524800, nme4, nme6, nme7; adenylate/nucleoside-diphosphate kinase: ak9.
(7) New starting compound: UDP => dUDP. Reaction R02018 (rrm1, 109526384, rrm2b, 109531761, rrm2), as in step 1 of module M00938.
(8) dUDP <=> dUTP. Reaction R02331 (109513760, nme3, 109524800, nme4, nme6, nme7, ak9), as in step 2 of module M00938.

## De novo pyrimidine biosynthesis, glutamine (+ PRPP) => UMP (module M00051, partly present)
(1) L-Glutamine => Carbamoyl phosphate. 2 ATP + L-Glutamine + HCO3- + H2O <=> 2 ADP + Orthophosphate + L-Glutamate + Carbamoyl phosphate (R00575, EC 6.3.5.5). Catalysed by carbamoyl-phosphate synthase / aspartate carbamoyltransferase / dihydroorotase: cad (109523514).
(2) Carbamoyl phosphate => N-Carbamoyl-L-aspartate. Carbamoyl phosphate + L-Aspartate <=> Orthophosphate + N-Carbamoyl-L-aspartate (R01397, EC 2.1.3.2). Catalysed by carbamoyl-phosphate synthase / aspartate carbamoyltransferase / dihydroorotase: cad.
(3) N-Carbamoyl-L-aspartate <=> (S)-Dihydroorotate. (S)-Dihydroorotate + H2O <=> N-Carbamoyl-L-aspartate (R01993, EC 3.5.2.3). Catalysed by carbamoyl-phosphate synthase / aspartate carbamoyltransferase / dihydroorotase: cad.
(4) (S)-Dihydroorotate <=> Orotate. (S)-Dihydroorotate + Quinone <=> Orotate + Hydroquinone (R01868, EC 1.3.5.2). Catalysed by dihydroorotate dehydrogenase: dhodh (109519732).
(5) Orotate + 5-Phospho-alpha-D-ribose 1-diphosphate <=> Orotidine 5'-phosphate. Orotidine 5'-phosphate + Diphosphate <=> Orotate + 5-Phospho-alpha-D-ribose 1-diphosphate (R01870, EC 2.4.2.10). Catalysed by uridine monophosphate synthetase: umps (109522350).
(6) Orotidine 5'-phosphate => UMP. Orotidine 5'-phosphate <=> UMP + CO2 (R00965, EC 4.1.1.23). Catalysed by uridine monophosphate synthetase: umps.

## Further reactions
* UMP => Uridine. UMP + H2O <=> Uridine + Orthophosphate (R00963, EC 3.1.3.5). Catalysed by 5'-nucleotidase: nt5m (109512038), nt5c2l1 (109517103), 109523348; 5'-nucleotidase: nt5e (109507737).
* Uridine => UMP. ATP + Uridine <=> ADP + UMP (R00964, EC 2.7.1.48). Catalysed by uridine kinase: uckl1a (109513034), uckl1b (109515001), uck1 (109517158), uck2b (109521208), 109523519.
* Uracil <=> Pseudouridine 5'-phosphate. Uracil + D-Ribose 5-phosphate <=> Pseudouridine 5'-phosphate + H2O (R01055, EC 4.2.1.70). Catalysed by pseudouridylate synthase / pseudouridine kinase: 109530857.
* Uridine => UMP. UTP + Uridine <=> UDP + UMP (R00967). Catalysed by uridine kinase: uckl1a, uckl1b, uck1, uck2b, 109523519.
* Uridine => UMP. GTP + Uridine <=> GDP + UMP (R00968, EC 2.7.1.48). Catalysed by uridine kinase: uckl1a, uckl1b, uck1, uck2b, 109523519.
* Uridine => UMP. ITP + Uridine <=> IDP + UMP (R00970). Catalysed by uridine kinase: uckl1a, uckl1b, uck1, uck2b, 109523519.
* Uridine <=> Uracil. Uridine + Orthophosphate <=> Uracil + alpha-D-Ribose 1-phosphate (R01876, EC 2.4.2.3). Catalysed by uridine phosphorylase: upp2 (109514798), upp1 (109518012).
* Uridine => UMP. dGTP + Uridine <=> dGDP + UMP (R01880). Catalysed by uridine kinase: uckl1a, uckl1b, uck1, uck2b, 109523519.
* Uridine => UMP. dTTP + Uridine <=> dTDP + UMP (R02097). Catalysed by uridine kinase: uckl1a, uckl1b, uck1, uck2b, 109523519.
* Uridine => UMP. dCTP + Uridine <=> dCDP + UMP (R02327). Catalysed by uridine kinase: uckl1a, uckl1b, uck1, uck2b, 109523519.
* Uridine => UMP. dUTP + Uridine <=> dUDP + UMP (R02332). Catalysed by uridine kinase: uckl1a, uckl1b, uck1, uck2b, 109523519.
* UDP => UMP. UDP + H2O <=> UMP + Orthophosphate (R00155, EC 3.6.1.5, 3.6.1.6). Catalysed by apyrase: entpd1 (109513373), entpd3 (109531055); ectonucleoside triphosphate diphosphohydrolase 5/6: entpd5a (109513178); soluble calcium-activated nucleotidase 1: cant1a (109517726), cant1b (109527423); ectonucleoside triphosphate diphosphohydrolase 4: entpd4 (109525218).
* dUMP => dUDP. ATP + dUMP <=> ADP + dUDP (R02098, EC 2.7.4.9). Catalysed by dTMP kinase: dtymk.
* dUMP => Deoxyuridine. dUMP + H2O <=> Deoxyuridine + Orthophosphate (R02102, EC 3.1.3.5, 3.1.3.89). Catalysed by 5'-nucleotidase: nt5m, nt5c2l1, 109523348; 5'-deoxynucleotidase: hddc2 (109527873); 5'-nucleotidase: nt5e.
* Deoxyuridine => dUMP. ATP + Deoxyuridine <=> ADP + dUMP (R02099, EC 2.7.1.21). Catalysed by thymidine kinase: tk1 (109527348).
* Deoxyuridine <=> Uracil. Deoxyuridine + Orthophosphate <=> Uracil + 2-Deoxy-D-ribose 1-phosphate (R02484, EC 2.4.2.3, 2.4.2.4). Catalysed by uridine phosphorylase: upp2, upp1; thymidine phosphorylase: tymp (109532673).
* dTMP => Thymidine. dTMP + H2O <=> Thymidine + Orthophosphate (R01569, EC 3.1.3.5, 3.1.3.89). Catalysed by 5'-nucleotidase: nt5m, nt5c2l1, 109523348; 5'-deoxynucleotidase: hddc2; 5'-nucleotidase: nt5e.
* Thymidine => dTMP. ATP + Thymidine <=> ADP + dTMP (R01567, EC 2.7.1.21). Catalysed by thymidine kinase: tk1.
* Thymidine <=> Thymine + 2-Deoxy-D-ribose 1-phosphate. Thymidine + Orthophosphate <=> Thymine + 2-Deoxy-D-ribose 1-phosphate (R01570, EC 2.4.2.4). Catalysed by thymidine phosphorylase: tymp.
* dTDP => dTMP. dTDP + H2O <=> dTMP + Orthophosphate (R02092, EC 3.6.1.5). Catalysed by apyrase: entpd1, entpd3.
* dTTP => dTDP. dTTP + H2O <=> dTDP + Orthophosphate (R02095, EC 3.6.1.5). Catalysed by apyrase: entpd1, entpd3.
* dTTP => dTMP. dTTP + H2O <=> dTMP + Diphosphate (R11323, EC 3.6.1.9, 3.6.1.-). Catalysed by ectonucleotide pyrophosphatase/phosphodiesterase family member 1/3: enpp1 (109508048), 109515147; putative bifunctional nucleoside triphosphate pyrophosphatase / methyltransferase: asmtl (109510215).
* UTP => UDP. UTP + H2O <=> UDP + Orthophosphate (R00159, EC 3.6.1.5). Catalysed by apyrase: entpd1, entpd3.
* UTP => UMP. UTP + H2O <=> UMP + Diphosphate (R00662, EC 3.6.1.9, 3.6.1.-). Catalysed by ectonucleotide pyrophosphatase/phosphodiesterase family member 1/3: enpp1, 109515147; putative bifunctional nucleoside triphosphate pyrophosphatase / methyltransferase: asmtl.
* CTP => CMP. CTP + H2O <=> CMP + Diphosphate (R00515, EC 3.6.1.9, 3.6.1.-). Catalysed by ectonucleotide pyrophosphatase/phosphodiesterase family member 1/3: enpp1, 109515147; putative bifunctional nucleoside triphosphate pyrophosphatase / methyltransferase: asmtl.
* Cytidine => CMP. ATP + Cytidine <=> ADP + CMP (R00513, EC 2.7.1.48). Catalysed by uridine kinase: uckl1a, uckl1b, uck1, uck2b, 109523519.
* CMP => Cytidine. CMP + H2O <=> Cytidine + Orthophosphate (R00511, EC 3.1.3.5, 3.1.3.91). Catalysed by 5'-nucleotidase: nt5m, nt5c2l1, 109523348; 5'-nucleotidase: nt5e; 7-methylguanosine nucleotidase: nt5c3a (109512223), nt5c3b (109532408).
* Cytidine => CMP. UTP + Cytidine <=> UDP + CMP (R00516). Catalysed by uridine kinase: uckl1a, uckl1b, uck1, uck2b, 109523519.
* CMP <=> CDP. ATP + CMP <=> ADP + CDP (R00512, EC 2.7.4.14). Catalysed by UMP-CMP kinase: cmpk1; UMP-CMP kinase 2, mitochondrial: cmpk2.
* CDP => CMP. CDP + H2O <=> CMP + Orthophosphate (R00514, EC 3.6.1.5). Catalysed by apyrase: entpd1, entpd3.
* dCTP => dCMP. dCTP + H2O <=> dCMP + Diphosphate (R01668, EC 3.6.1.12). Catalysed by dCTP diphosphatase: dctpp1 (109511341).
* dCMP => dUMP. dCMP + H2O <=> dUMP + Ammonia (R01663, EC 3.5.4.12). Catalysed by dCMP deaminase: dctd (109521768).
* dCMP => Deoxycytidine. dCMP + H2O <=> Deoxycytidine + Orthophosphate (R01664, EC 3.1.3.5, 3.1.3.89). Catalysed by 5'-nucleotidase: nt5m, nt5c2l1, 109523348; 5'-deoxynucleotidase: hddc2; 5'-nucleotidase: nt5e.
* Deoxycytidine => dCMP. ATP + Deoxycytidine <=> ADP + dCMP (R01666, EC 2.7.1.74). Catalysed by deoxycitidine/deoxyadenosine/deoxyguanosine kinase: dck (109525557).
* dCMP <=> dCDP. ATP + dCMP <=> ADP + dCDP (R01665, EC 2.7.4.14). Catalysed by UMP-CMP kinase: cmpk1; UMP-CMP kinase 2, mitochondrial: cmpk2.
* 2'-Deoxy-5-hydroxymethylcytidine-5'-diphosphate => 2'-Deoxy-5-hydroxymethylcytidine-5'-triphosphate. 2'-Deoxy-5-hydroxymethylcytidine-5'-diphosphate + ATP <=> 2'-Deoxy-5-hydroxymethylcytidine-5'-triphosphate + ADP (R00139, EC 2.7.4.6). Catalysed by nucleoside-diphosphate kinase: 109513760, nme3, 109524800, nme4, nme6, nme7.
* Deoxycytidine => Deoxyuridine. Deoxycytidine + H2O <=> Deoxyuridine + Ammonia (R02485, EC 3.5.4.5). Catalysed by cytidine deaminase: cda (109522226).
* Cytidine => CMP. GTP + Cytidine <=> GDP + CMP (R00517, EC 2.7.1.48). Catalysed by uridine kinase: uckl1a, uckl1b, uck1, uck2b, 109523519.
* Cytidine => CMP. dATP + Cytidine <=> dADP + CMP (R01548). Catalysed by uridine kinase: uckl1a, uckl1b, uck1, uck2b, 109523519.
* Cytidine => Uridine. Cytidine + H2O <=> Uridine + Ammonia (R01878, EC 3.5.4.5). Catalysed by cytidine deaminase: cda.
* Cytidine => CMP. dGTP + Cytidine <=> dGDP + CMP (R02091). Catalysed by uridine kinase: uckl1a, uckl1b, uck1, uck2b, 109523519.
* Cytidine => CMP. dCTP + Cytidine <=> dCDP + CMP (R02371). Catalysed by uridine kinase: uckl1a, uckl1b, uck1, uck2b, 109523519.
* Cytidine => CMP. dUTP + Cytidine <=> dUDP + CMP (R02372). Catalysed by uridine kinase: uckl1a, uckl1b, uck1, uck2b, 109523519.
* CTP => CDP. CTP + H2O <=> CDP + Orthophosphate (R00569, EC 3.6.1.5). Catalysed by apyrase: entpd1, entpd3.
* P1,P4-Bis(5'-uridyl) tetraphosphate => UTP. P1,P4-Bis(5'-uridyl) tetraphosphate + H2O <=> UTP + UMP (R00969, EC 3.6.1.17). Catalysed by bis(5'-nucleosidyl)-tetraphosphatase: nudt2 (109522578).
* Pseudouridine => Pseudouridine 5'-phosphate. ATP + Pseudouridine <=> ADP + Pseudouridine 5'-phosphate (R03315, EC 2.7.1.83). Catalysed by pseudouridylate synthase / pseudouridine kinase: 109530857.

## Modules complete in this genome
* Pyrimidine degradation, uracil => beta-alanine, thymine => 3-aminoisobutanoate (M00046)
* Pyrimidine ribonucleotide biosynthesis, UMP => UDP/UTP,CDP/CTP (M00052)
* Deoxyribonucleotide biosynthesis, ADP/GDP/CDP/UDP => dATP/dGTP/dCTP/dUTP (M00053)
* Pyrimidine deoxyribonucleotide biosynthesis, UDP => dTTP (M00938)
